Organism: Capnocytophaga leadbetteri. Proteins placed by automatic annotation (unreviewed entries).

Sub-pathway: nicotinate D-ribonucleotide from nicotinate
Step 1 of 1: nicotinate phosphoribosyltransferase (EC 6.3.4.21). Genes: pncB (CGC53_03190, A0A250F8G9)
  5-phospho-alpha-D-ribose 1-diphosphate + nicotinate + ATP + H2O = nicotinate beta-D-ribonucleotide + ADP + phosphate + diphosphate [RHEA:36163]

Sub-pathway: deamido-NAD(+) from nicotinate D-ribonucleotide
Step 1 of 1: nicotinate-nucleotide adenylyltransferase (EC 2.7.7.18). Genes: nadD (CGC53_00035, A0A250FA52)
  nicotinate beta-D-ribonucleotide + ATP + H(+) = deamido-NAD(+) + diphosphate [RHEA:22860]

Sub-pathway: NAD(+) from deamido-NAD(+) (ammonia route)
Step 1 of 1: NAD(+) synthase (EC 6.3.1.5). Genes: nadE (CGC53_05295, A0A250F9J9)
  deamido-NAD(+) + NH4(+) + ATP = AMP + diphosphate + NAD(+) + H(+) [RHEA:21188]

Pathway: NAD(+) biosynthesis (cofactor biosynthesis) in Capnocytophaga leadbetteri.
